A KEGG organism pathway
Organism: Myxococcus stipitatus (Prokaryotes > Bacteria > Myxococcota > Myxococcus)
Genes are placed on KEGG's reference pathway by orthology. The organism may not use every step.
Only part of this genome's gene assignments is listed here.

## Reactions
Chloroacetaldehyde => Chloroacetic acid. Chloroacetaldehyde + NAD+ + H2O <=> Chloroacetic acid + NADH + H+ (R05286, EC 1.2.1.3). Catalysed by aldehyde dehydrogenase (NAD+): MYSTI_00631, MYSTI_00632, MYSTI_06222.
trans-3-Chloro-2-propene-1-ol => trans-3-Chloroallyl aldehyde. trans-3-Chloro-2-propene-1-ol + NAD+ <=> trans-3-Chloroallyl aldehyde + NADH + H+ (R05233, EC 1.1.1.1). Catalysed by S-(hydroxymethyl)glutathione dehydrogenase / alcohol dehydrogenase: MYSTI_03745; alcohol dehydrogenase, propanol-preferring: MYSTI_00474.
trans-3-Chloroallyl aldehyde => trans-3-Chloroacrylic acid. trans-3-Chloroallyl aldehyde + H2O <=> trans-3-Chloroacrylic acid + 2 H+ (R05237, EC 1.2.1.3). Catalysed by aldehyde dehydrogenase (NAD+): MYSTI_00631, MYSTI_00632, MYSTI_06222.
cis-3-Chloro-2-propene-1-ol => cis-3-Chloroallyl aldehyde. cis-3-Chloro-2-propene-1-ol + NAD+ <=> cis-3-Chloroallyl aldehyde + NADH + H+ (R05234, EC 1.1.1.1). Catalysed by S-(hydroxymethyl)glutathione dehydrogenase / alcohol dehydrogenase: MYSTI_03745; alcohol dehydrogenase, propanol-preferring: MYSTI_00474.
cis-3-Chloroallyl aldehyde => cis-3-Chloroacrylic acid. cis-3-Chloroallyl aldehyde + H2O <=> cis-3-Chloroacrylic acid + 2 H+ (R05238, EC 1.2.1.3). Catalysed by aldehyde dehydrogenase (NAD+): MYSTI_00631, MYSTI_00632, MYSTI_06222.

This pathway is Chloroalkane and chloroalkene degradation - Myxococcus stipitatus.
KEGG pathway msd00625
Class: Metabolism > Xenobiotics biodegradation and metabolism
